A KEGG organism pathway
Organism: Corynebacterium amycolatum (Prokaryotes > Bacteria > Actinomycetota > Corynebacterium)
Derived from the reference map by orthology, which does not show that the pathway is active here.

Reaction sequence 1 (genes listed for only part of it)
(1) GTP => 2,5-Diamino-6-(5-phospho-D-ribosylamino)pyrimidin-4(3H)-one. GTP + 4 H2O <=> Formate + 2,5-Diamino-6-(5-phospho-D-ribosylamino)pyrimidin-4(3H)-one + 2 Orthophosphate (R00425, EC 3.5.4.25). Catalysed by 3,4-dihydroxy 2-butanone 4-phosphate synthase / GTP cyclohydrolase II: I6I65_02330.
(2) 2,5-Diamino-6-(5-phospho-D-ribosylamino)pyrimidin-4(3H)-one => 5-Amino-6-(5'-phosphoribosylamino)uracil. 2,5-Diamino-6-(5-phospho-D-ribosylamino)pyrimidin-4(3H)-one + H2O <=> 5-Amino-6-(5'-phosphoribosylamino)uracil + Ammonia (R03459, EC 3.5.4.26). Catalysed by diaminohydroxyphosphoribosylaminopyrimidine deaminase / 5-amino-6-(5-phosphoribosylamino)uracil reductase: ribD (I6I65_02320).
(3) 5-Amino-6-(5'-phosphoribosylamino)uracil => 5-Amino-6-(5'-phospho-D-ribitylamino)uracil. 5-Amino-6-(5'-phospho-D-ribitylamino)uracil + NADP+ <=> 5-Amino-6-(5'-phosphoribosylamino)uracil + NADPH + H+ (R03458, EC 1.1.1.193). Catalysed by diaminohydroxyphosphoribosylaminopyrimidine deaminase / 5-amino-6-(5-phosphoribosylamino)uracil reductase: ribD.
(4) 5-Amino-6-(5'-phospho-D-ribitylamino)uracil => 5-Amino-6-(1-D-ribitylamino)uracil. Reaction R07280. No gene is listed for this step.
(5) New starting compound: D-Ribulose 5-phosphate => L-3,4-Dihydroxybutan-2-one 4-phosphate. D-Ribulose 5-phosphate <=> L-3,4-Dihydroxybutan-2-one 4-phosphate + Formate (R07281, EC 4.1.99.12). Catalysed by 3,4-dihydroxy 2-butanone 4-phosphate synthase / GTP cyclohydrolase II: I6I65_02330.
(6) 5-Amino-6-(1-D-ribitylamino)uracil + L-3,4-Dihydroxybutan-2-one 4-phosphate => 6,7-Dimethyl-8-(D-ribityl)lumazine. 5-Amino-6-(1-D-ribitylamino)uracil + L-3,4-Dihydroxybutan-2-one 4-phosphate <=> 6,7-Dimethyl-8-(D-ribityl)lumazine + 2 H2O + Orthophosphate (R04457, EC 2.5.1.78). Catalysed by 6,7-dimethyl-8-ribityllumazine synthase: I6I65_02335.
(7) 6,7-Dimethyl-8-(D-ribityl)lumazine => Riboflavin. 2 6,7-Dimethyl-8-(D-ribityl)lumazine <=> Riboflavin + 5-Amino-6-(1-D-ribitylamino)uracil (R00066, EC 2.5.1.9). Catalysed by riboflavin synthase: I6I65_02325.
(8) Riboflavin => FMN. ATP + Riboflavin <=> ADP + FMN (R00549, EC 2.7.1.26). Catalysed by riboflavin kinase / FMN adenylyltransferase: I6I65_01590.
(9) FMN => FAD. ATP + FMN <=> Diphosphate + FAD (R00161, EC 2.7.7.2). Catalysed by riboflavin kinase / FMN adenylyltransferase: I6I65_01590.

Further reactions
* Reduced FMN => Dimethylbenzimidazole. Reduced FMN + Oxygen <=> Dimethylbenzimidazole + D-Erythrose 4-phosphate + H2O (R09083, EC 1.13.11.79). Catalysed by 5,6-dimethylbenzimidazole synthase: bluB (I6I65_05765).

Name of this pathway: Riboflavin metabolism - Corynebacterium amycolatum
KEGG pathway camc00740
Class: Metabolism > Metabolism of cofactors and vitamins
